Pentose phosphate pathway in Zunongwangia profunda SM-A87

Genome GCF_000023465.1 (Bacteroidota); 6 of 8 orthologous groups present.

- Zwf, Glucose-6-phosphate dehydrogenase (COG0364; EC 1.1.1.49): ZPR_RS12540 (WP_013072062.1, 508 aa)
- Pgl, 6-phosphogluconolactonase (COG0363; EC 3.1.1.31): ZPR_RS12545 (WP_013072063.1, 236 aa), ZPR_RS22260 (WP_013074057.1, 639 aa)
- Gnd, 6-phosphogluconate dehydrogenase (COG0362; EC 1.1.1.44): ZPR_RS12535 (WP_013072061.1, 468 aa)
- Rpe, Ribulose-5-phosphate 3-epimerase (COG0036; EC 5.1.3.1): ZPR_RS04440 (WP_013070422.1, 220 aa)
- RpiB, Ribose 5-phosphate isomerase B (COG0698; EC 5.3.1.6): ZPR_RS00065 (WP_013069530.1, 144 aa), ZPR_RS12530 (WP_013072060.1, 151 aa)
- TalB, Transaldolase (COG0176; EC 2.2.1.2): ZPR_RS05880 (WP_013070718.1, 218 aa)
Not found in this genome: RpiA (COG0120), TktA (COG0021)
